Gluconeogenesis in Aspergillus phoenicis ATCC 13157

Class: Carbohydrate biosynthesis. Proteins placed by automatic annotation (unreviewed entries).

Member: triose-phosphate isomerase (EC 5.3.1.1). Genes: M752DRAFT_279950 (A0A370P531), M752DRAFT_22019 (A0A370PIC1)
  D-glyceraldehyde 3-phosphate = dihydroxyacetone phosphate [RHEA:18585]
Member: pyruvate carboxylase (EC 6.4.1.1). Genes: M752DRAFT_273013 (A0A370PYM2)
  hydrogencarbonate + pyruvate + ATP = oxaloacetate + ADP + phosphate + H(+) [RHEA:20844]
